Pentose phosphate pathway in Calyptomena viridis

Class: Carbohydrate degradation. Proteins placed by automatic annotation (unreviewed entries).

Sub-pathway: D-glyceraldehyde 3-phosphate and beta-D-fructose 6-phosphate from D-ribose 5-phosphate and D-xylulose 5-phosphate (non-oxidative stage)
Step 2 of 3: transaldolase (EC 2.2.1.2). Genes: Taldo1 (CALVIR_R11601, A0A851CVH1)
  D-sedoheptulose 7-phosphate + D-glyceraldehyde 3-phosphate = D-erythrose 4-phosphate + beta-D-fructose 6-phosphate [RHEA:17053]

Sub-pathway: D-ribulose 5-phosphate from D-glucose 6-phosphate (oxidative stage)
Step 2 of 3: 6-phosphogluconolactonase (EC 3.1.1.31); glucose-6-phosphate dehydrogenase (NADP(+)) (EC 1.1.1.49); glucose-6-phosphate dehydrogenase [NAD(P)(+)] (EC 1.1.1.363); glucose 1-dehydrogenase [NAD(P)(+)] (EC 1.1.1.47). Genes: H6pd (CALVIR_R05855, A0A851BXT9)
  6-phospho-D-glucono-1,5-lactone + H2O = 6-phospho-D-gluconate + H(+) [RHEA:12556]
  D-glucose 6-phosphate + NADP(+) = 6-phospho-D-glucono-1,5-lactone + NADPH + H(+) [RHEA:15841]
  D-glucose 6-phosphate + NAD(+) = 6-phospho-D-glucono-1,5-lactone + NADH + H(+) [RHEA:38215]
  D-galactose 6-phosphate + NAD(+) = 6-phospho-D-galactono-1,5-lactone + NADH + H(+) [RHEA:62076]
  D-glucosamine 6-phosphate + NADP(+) = 2-amino-2-deoxy-6-phospho-D-glucono-1,5-lactone + NADPH + 2 H(+) [RHEA:62088]
  D-galactose 6-phosphate + NADP(+) = 6-phospho-D-galactono-1,5-lactone + NADPH + H(+) [RHEA:62072]
  D-glucose + NAD(+) = D-glucono-1,5-lactone + NADH + H(+) [RHEA:14293]
  D-glucose + NADP(+) = D-glucono-1,5-lactone + NADPH + H(+) [RHEA:14405]
  2-deoxy-D-glucose 6-phosphate + NADP(+) = 2-deoxy-6-phospho-D-glucono-1,5-lactone + NADPH + H(+) [RHEA:62068]
  D-glucose 6-sulfate + NADP(+) = 6-sulfo-D-glucono-1,5-lactone + NADPH + H(+) [RHEA:62080]
  2-deoxy-D-glucose 6-phosphate + NAD(+) = 2-deoxy-6-phospho-D-glucono-1,5-lactone + NADH + H(+) [RHEA:62064]
Step 3 of 3: phosphogluconate dehydrogenase (NADP(+)-dependent, decarboxylating) (EC 1.1.1.44). Genes: Pgd (CALVIR_R04454, A0A851C2I9)
  6-phospho-D-gluconate + NADP(+) = D-ribulose 5-phosphate + CO2 + NADPH [RHEA:10116]

Not placed at a step:
Other members. Genes: Rpia (CALVIR_R08089, A0A851C218)
